Pathway: Glutathione metabolism - Desulfolutivibrio sulfoxidireducens
KEGG pathway dsx00480
Organism: Desulfolutivibrio sulfoxidireducens (Prokaryotes > Bacteria > Thermodesulfobacteriota > Desulfolutivibrio)
Genes are placed on KEGG's reference pathway by orthology. The organism may not use every step.
Class: Metabolism > Metabolism of other amino acids

## Reactions
- L-Glutamate => gamma-L-Glutamyl-L-cysteine. ATP + L-Glutamate + L-Cysteine <=> ADP + Orthophosphate + gamma-L-Glutamyl-L-cysteine (R00894, EC 6.3.2.2). Catalysed by glutamate---cysteine ligase / carboxylate-amine ligase: GD604_09905.
- NADP+ => NADPH. Isocitrate + NADP+ <=> 2-Oxoglutarate + CO2 + NADPH + H+ (R00267, EC 1.1.1.42). Catalysed by isocitrate dehydrogenase: GD604_07750.
